FAD biosynthesis in Lysinibacillus composti

Class: Cofactor biosynthesis. Proteins placed by automatic annotation (unreviewed entries).

Sub-pathway: FAD from FMN
Step 1 of 1: FAD synthase (EC 2.7.7.2). Genes: EBB45_19250 (A0A3N9U4L4), EBB45_17200 (A0A3N9U9M9), EBB45_12135 (A0A3N9UP86)
  FMN + ATP + H(+) = FAD + diphosphate [RHEA:17237]
Step 1 of 1: FAD synthase (EC 2.7.7.2); riboflavin kinase (EC 2.7.1.26). Genes: ribF (EBB45_08035, A0A3N9UFF3)
  FMN + ATP + H(+) = FAD + diphosphate [RHEA:17237]
  riboflavin + ATP = FMN + ADP + H(+) [RHEA:14357]
